Coenzyme A biosynthesis in Actinorugispora endophytica

Class: Cofactor biosynthesis. Proteins placed by automatic annotation (unreviewed entries).

Sub-pathway: CoA from (R)-pantothenate
Step 1 of 5: pantothenate kinase (EC 2.7.1.33). Genes: coaA (EV190_11144, A0A4R6UVR6), coaX (EV190_101538, A0A4R6V4S9)
  (R)-pantothenate + ATP = (R)-4'-phosphopantothenate + ADP + H(+) [RHEA:16373]
Step 3 of 5: phosphopantothenoylcysteine decarboxylase (EC 4.1.1.36); phosphopantothenate--cysteine ligase (CTP) (EC 6.3.2.5). Genes: coaBC (EV190_106192, A0A4R6UYG8)
  N-[(R)-4-phosphopantothenoyl]-L-cysteine + H(+) = (R)-4'-phosphopantetheine + CO2 [RHEA:16793]
  (R)-4'-phosphopantothenate + L-cysteine + CTP = N-[(R)-4-phosphopantothenoyl]-L-cysteine + CMP + diphosphate + H(+) [RHEA:19397]
Step 4 of 5: pantetheine-phosphate adenylyltransferase (EC 2.7.7.3). Genes: coaD (EV190_103122, A0A4R6V108)
  (R)-4'-phosphopantetheine + ATP + H(+) = 3'-dephospho-CoA + diphosphate [RHEA:19801]
Step 5 of 5: dephospho-CoA kinase (EC 2.7.1.24). Genes: coaE (EV190_11883, A0A4R6UQQ9)
  3'-dephospho-CoA + ATP = ADP + CoA + H(+) [RHEA:18245]
